Pathway: Pantothenate and CoA biosynthesis - Tistrella bauzanensis L16
KEGG pathway tbj00770
Organism: Tistrella bauzanensis L16
Derived from the reference map by orthology, which does not show that the pathway is active here.
Only part of this genome's gene assignments is listed here.
Class: Metabolism > Metabolism of cofactors and vitamins

[Reactions]
- Pantetheine 4'-phosphate <=> Dephospho-CoA. Dephospho-CoA + H2O <=> Pantetheine 4'-phosphate + AMP (R03036, EC 3.6.1.9). Catalysed by nucleoside triphosphate diphosphatase: mazG (P7L64_13555).
